Glycerol fermentation in Pseudomassariella vexata

Class: Polyol metabolism. Proteins placed by automatic annotation (unreviewed entries).

Sub-pathway: glycerone phosphate from glycerol (oxidative route)
Step 2 of 2: glycerone kinase (EC 2.7.1.29); triokinase (EC 2.7.1.28). Genes: BCR38DRAFT_451066 (A0A1Y2DAN3), BCR38DRAFT_418483 (A0A1Y2EK70)
  dihydroxyacetone + ATP = dihydroxyacetone phosphate + ADP + H(+) [RHEA:15773]
  D-glyceraldehyde + ATP = D-glyceraldehyde 3-phosphate + ADP + H(+) [RHEA:13941]
